Seed development

Organism: Helianthus annuus
Source: Plant Reactome R-HAN-9623902; GO: seed development (GO:0048316)

Inferred computationally, by protein orthology, from the curated rice pathway; names of forms and residue numbers follow that pathway's proteins.

Part of: Reproductive structure development
Sub-pathways:
- Regulatory network of nutrient accumulation
- Regulation of seed size

Participating genes (sub-pathways included) (166): HanXRQr2_Chr04g0141841, HanXRQr2_Chr08g0328641, HanXRQr2_Chr17g0790291, LOC110863846, LOC110865407, LOC110865531, LOC110865721, LOC110866724, LOC110867795, LOC110868293, LOC110868674, LOC110868779, LOC110869007, LOC110869096, LOC110869188, LOC110869231, LOC110870922, LOC110871565, LOC110871927, LOC110872307, LOC110872323, LOC110872467, LOC110873611, LOC110873637, LOC110873662, LOC110873708, LOC110874243, LOC110877140, LOC110877593, LOC110877733, LOC110877859, LOC110877903, LOC110878030, LOC110879204, LOC110879506, LOC110880065, LOC110880149, LOC110880177, LOC110880207, LOC110883946, LOC110884019, LOC110884156, LOC110884202, LOC110884203, LOC110886199, LOC110886540, LOC110889185, LOC110889297, LOC110889377, LOC110889419, LOC110889742, LOC110890104, LOC110890651, LOC110890701, LOC110891065, LOC110894221, LOC110894232, LOC110894326, LOC110894494, LOC110894585, LOC110895101, LOC110897381, LOC110897510, LOC110898722, LOC110898990, LOC110899111, LOC110899400, LOC110899897, LOC110900225, LOC110904013, LOC110904112, LOC110904534, LOC110904658, LOC110904663, LOC110908280, LOC110908700, LOC110908791, LOC110908878, LOC110908890, LOC110908954, LOC110908961, LOC110908968, LOC110909165, LOC110909189, LOC110910197, LOC110910249, LOC110910330, LOC110910448, LOC110910885, LOC110911065, LOC110911248, LOC110911421, LOC110911534, LOC110911722, LOC110911772, LOC110912077, LOC110912090, LOC110912119, LOC110912630, LOC110912715, LOC110913015, LOC110913019, LOC110913044, LOC110915007, LOC110915154, LOC110915197, LOC110915292, LOC110915653, LOC110915804, LOC110916593, LOC110917857, LOC110918170, LOC110920652, LOC110920761, LOC110921020, LOC110921231, LOC110921398, LOC110922966, LOC110923165, LOC110923713, LOC110924766, LOC110925483, LOC110926316, LOC110926551, LOC110926670, LOC110928437, LOC110928553, LOC110928949, LOC110929090, LOC110929336, LOC110929512, LOC110929705, LOC110929764, LOC110930065, LOC110930126, LOC110930854, LOC110930856, LOC110930980, LOC110935568, LOC110935743, LOC110935887, LOC110936255, LOC110936485, LOC110936642, LOC110936846, LOC110937157, LOC110937249, LOC110937281, LOC110937495, LOC110939897, LOC110940432, LOC110941009, LOC110941036, LOC110941048, LOC110941320, LOC110941458, LOC110941533, LOC110941730, LOC110941862, LOC110942058, LOC110942102, LOC110942404, LOC110943025, LOC110943084, LOC110944532, LOC110944768